NAD(+) biosynthesis in Leifsonia xyli subsp. xyli str. CTCB07

Class: Cofactor biosynthesis. Proteins placed by automatic annotation (unreviewed entries).

Sub-pathway: nicotinate D-ribonucleotide from nicotinate
Step 1 of 1: nicotinate phosphoribosyltransferase (EC 6.3.4.21). Genes: pncB (Lxx13600, Q6AEK7)
  5-phospho-alpha-D-ribose 1-diphosphate + nicotinate + ATP + H2O = nicotinate beta-D-ribonucleotide + ADP + phosphate + diphosphate [RHEA:36163]

Sub-pathway: quinolinate from iminoaspartate
Step 1 of 1: quinolinate synthase (EC 2.5.1.72). Genes: nadA (Lxx16490, Q6ADW6)
  iminosuccinate + dihydroxyacetone phosphate = quinolinate + phosphate + 2 H2O + H(+) [RHEA:25888]

Sub-pathway: nicotinate D-ribonucleotide from quinolinate
Step 1 of 1: nicotinate-nucleotide diphosphorylase (carboxylating) (EC 2.4.2.19). Genes: nadC (Lxx16510, Q6ADW5)
  nicotinate beta-D-ribonucleotide + CO2 + diphosphate = quinolinate + 5-phospho-alpha-D-ribose 1-diphosphate + 2 H(+) [RHEA:12733]
